16bestgem Ectocarpus crouaniorum 2c MALE: L-lysine biosynthesis VI
Organism: Ectocarpus crouaniorum
7 reactions and 16 genes.

1. L-Aspartate-4-semialdehyde:NADP+ oxidoreductase (phosphorylating)
   L-aspartate 4-semialdehyde + phosphate + NADP+ ⇌ L-aspartyl-4-phosphate + NADPH + H+  (cytosol)
   Genes: E_crouaniorum_2c_M_contig60_15784_1

2. ATP:L-aspartate 4-phosphotransferase
   L-aspartate + ATP → L-aspartyl-4-phosphate + ADP  (cytosol)
   Genes: (E_crouaniorum_2c_M_contig18_4156_1 and E_crouaniorum_2c_M_contig5_14141_1) or (E_crouaniorum_2c_M_contig5_13772_1) or (E_crouaniorum_2c_M_contig8_16875_1) or (E_crouaniorum_2c_M_contig1_35_1) or (E_crouaniorum_2c_M_contig201_6044_1) or (E_crouaniorum_2c_M_contig1_34_1 and E_crouaniorum_2c_M_contig1_35_1)

3. LL-2,6-Diaminoheptanedioate 2-epimerase
   L,L-diaminopimelate ⇌ meso-diaminopimelate  (cytosol)
   Genes: E_crouaniorum_2c_M_contig67_16085_1

4. meso-2,6-Diaminoheptanedioate carboxy-lyase
   meso-diaminopimelate + H+ → L-lysine + CO2  (cytosol)
   Genes: (E_crouaniorum_2c_M_contig45_13012_1) or (E_crouaniorum_2c_M_contig42_12736_1)

5. L-Aspartate-4-semialdehyde hydro-lyase (adding pyruvate and
   pyruvate + L-aspartate 4-semialdehyde → (2S,4S)-4-hydroxy-2,3,4,5-tetrahydrodipicolinate + H2O + H+  (cytosol)
   Genes: (E_crouaniorum_2c_M_contig6_15602_1) or (E_crouaniorum_2c_M_contig28_8332_1) or (E_crouaniorum_2c_M_contig48_13505_1)

6. RXN-14014
   (2S,4S)-4-hydroxy-2,3,4,5-tetrahydrodipicolinate + NAD(P)H + H+ → (S)-2,3,4,5-tetrahydrodipicolinate + NAD(P)+ + H2O  (cytosol)
   Genes: E_crouaniorum_2c_M_contig20_5802_1

7. LL-2,6-diaminoheptanedioate:2-oxoglutarate aminotransferase
   L,L-diaminopimelate + 2-oxoglutarate ⇌ H2O + H+ + (S)-2,3,4,5-tetrahydrodipicolinate + L-glutamate  (cytosol)
   Genes: E_crouaniorum_2c_M_contig9_17579_1